Fatty acid biosynthesis in Volvox carteri f. nagariensis

Class: Lipid metabolism. Proteins placed by automatic annotation (unreviewed entries).

Member: 3-oxoacyl-[acyl-carrier-protein] reductase (EC 1.1.1.100). Genes: VOLCADRAFT_79385 (D8TK78)
  a (3R)-hydroxyacyl-[ACP] + NADP(+) = a 3-oxoacyl-[ACP] + NADPH + H(+) [RHEA:17397]
Member: very-long-chain 3-oxoacyl-CoA synthase (EC 2.3.1.199). Genes: VOLCADRAFT_109539 (D8THF4)
  a very-long-chain acyl-CoA + malonyl-CoA + H(+) = a very-long-chain 3-oxoacyl-CoA + CO2 + CoA [RHEA:32727]
Member: very-long-chain (3R)-3-hydroxyacyl-CoA dehydratase (EC 4.2.1.134). Genes: VOLCADRAFT_61480 (D8TYW8), VOLCADRAFT_83422 (D8UBK0)
  a very-long-chain (3R)-3-hydroxyacyl-CoA = a very-long-chain (2E)-enoyl-CoA + H2O [RHEA:45812]
Other members. Genes: VOLCADRAFT_91861 (D8TY55), VOLCADRAFT_81953 (D8U256)
